One subsystem of EMBL GEMs Paenibacillus darwinianus Br, a genome-scale metabolic model of Paenibacillus darwinianus Br: 10 reactions and 13 genes.
The model file names no subsystems; reactions are grouped by the subsystem or pathway that their identifiers have in BiGG, VMH, KEGG or MetaCyc, so a group may be only a fragment of its pathway.

1. Fumarase, EC 4.2.1.2
   Fumarate + H2O <=> L-Malate  (cytosol)
   Genes: WP_036583954.1

2. Malate dehydrogenase, EC 1.1.1.37
   L-Malate + NAD+ <=> H+ + NADH + Oxaloacetate  (cytosol)
   Genes: WP_036585693.1

3. Citrate synthase, EC 2.3.3.3
   Acetyl-CoA + H2O + Oxaloacetate => Citrate + CoA + H+  (cytosol)
   Genes: WP_036585688.1

4. Aconitase, EC 4.2.1.3
   Citrate <=> Isocitrate  (cytosol)
   Genes: WP_036582366.1

5. Aconitase (half-reaction B, Isocitrate hydro-lyase), EC 4.2.1.3
   Cis-Aconitate + H2O <=> Isocitrate  (cytosol)
   Genes: WP_036582366.1

6. Isocitrate dehydrogenase (NADP), EC 1.1.1.42
   Isocitrate + NADP+ <=> 2-Oxoglutarate + CO2 + NADPH  (cytosol)
   Genes: WP_036666567.1

7. 2-Oxogluterate dehydrogenase, EC 2.3.1.61
   2-Oxoglutarate + CoA + NAD+ => CO2 + NADH + Succinyl-CoA  (cytosol)
   Genes: WP_036579553.1 and WP_036584036.1 and WP_036667012.1

8. Succinyl-CoA synthetase (ADP-forming), EC 6.2.1.5
   ATP + CoA + Succinate <=> ADP + Phosphate + Succinyl-CoA  (cytosol)
   Genes: WP_036579207.1 and WP_036579209.1

9. Aconitase (half-reaction A, Citrate hydro-lyase), EC 4.2.1.3
   Citrate <=> Cis-Aconitate + H2O  (cytosol)
   Genes: WP_036582366.1

10. Succinate dehydrogenase, EC 1.3.5.1
   FADH2 + Fumarate => FAD + Succinate  (cytosol)
   Genes: WP_036584802.1 and WP_036584804.1 and WP_036584806.1

Genes: WP_036582366.1, WP_036579553.1, WP_036584036.1, WP_036667012.1, WP_036585688.1, WP_036583954.1, WP_036666567.1, WP_036585693.1, WP_036584802.1, WP_036584804.1, WP_036584806.1, WP_036579207.1, WP_036579209.1

Subsystem: Citric Acid Cycle